# Chromatin organisation > post-translational histone modification > histone lysine methylation > histone methylation reader activities > histone H3K9 methylation reader (AGDP1)

Organism: Brassica napus
Source: MapMan bin assignment (PLAZA 5.0)

Genes assigned to this bin (4):
A06p06040, A09p65540, C05p07310, C08p49530

Identifier: 12.3.3.9.1
Parent bin: Chromatin organisation > post-translational histone modification > histone lysine methylation > histone methylation reader activities
